Organism: Pseudofrankia asymbiotica. Proteins placed by automatic annotation (unreviewed entries).

Sub-pathway: S-adenosyl-L-methionine from L-methionine
Step 1 of 1: methionine adenosyltransferase (EC 2.5.1.6). Genes: metK (BL253_17455, A0A1V2IA21), metK (BL253_09130, A0A1V2IE98)
  L-methionine + ATP + H2O = S-adenosyl-L-methionine + phosphate + diphosphate [RHEA:21080]

Pathway: S-adenosyl-L-methionine biosynthesis (amino-acid biosynthesis) in Pseudofrankia asymbiotica.
